Ubiquinone and other terpenoid-quinone biosynthesis - Thioclava nitratireducens
KEGG pathway thw00130
Organism: Thioclava nitratireducens (Prokaryotes > Bacteria > Alphaproteobacteria > Thioclava)
The steps and any description are KEGG's general ones. This genome's genes are matched to them by orthology.
Class: Metabolism > Metabolism of cofactors and vitamins

Ubiquinone (UQ), also called coenzyme Q, and plastoquinone (PQ) are electron carriers in oxidative phosphorylation and photosynthesis, respectively. The quinoid nucleus of ubiquinone is derived from the shikimate pathway; 4-hydroxybenzoate is directly formed from chorismate in bacteria, while it can be formed from either chorismate or tyrosine in yeast. The following biosynthesis of terpenoid moiety involves reactions of prenylation, decarboxylation, and three hydroxylations alternating with three methylations. The order of these reactions are somewhat different between bacteria and yeast. Phylloquinone (vitamin K1), menaquinone (vitamin K2), and tocopherol (vitamin E) are fat-soluble vitamins. Phylloquinone is a compound present in all photosynthetic plants serving as a cofactor for photosystem I-mediated electron transport. Menaquinone is an obligatory component of the electron-transfer pathway in bacteria.

Ubiquinone biosynthesis, O2-independent, prokaryotes, chorismate (+ polyprenyl-PP) => ubiquinol (module M00989, partly present):
(1) Chorismate <=> 4-Hydroxybenzoate. Reaction R01302. No gene is listed for this step.
(2) 4-Hydroxybenzoate + all-trans-Polyprenyl diphosphate => 4-Hydroxy-3-polyprenylbenzoate. all-trans-Polyprenyl diphosphate + 4-Hydroxybenzoate <=> 4-Hydroxy-3-polyprenylbenzoate + Diphosphate (R05000, EC 2.5.1.39). Catalysed by 4-hydroxybenzoate polyprenyltransferase: BMG03_17440.
(3) 4-Hydroxy-3-polyprenylbenzoate => 2-Polyprenylphenol. Reaction R04985. No gene is listed for this step.
(4) 2-Polyprenylphenol => 2-Polyprenyl-6-hydroxyphenol. 2-Polyprenylphenol + Prephenate + Acceptor <=> 2-Polyprenyl-6-hydroxyphenol + Phenylpyruvate + CO2 + Reduced acceptor (R13439, EC 1.97.1.15). Catalysed by 2-(all-trans-polyprenyl)phenol 6-hydroxylase (prephenate) UbiU: BMG03_19005; 2-(all-trans-polyprenyl)phenol 6-hydroxylase (prephenate) UbiV: BMG03_19010.
(5) 2-Polyprenyl-6-hydroxyphenol => 2-Polyprenyl-6-methoxyphenol. 2-Polyprenyl-6-hydroxyphenol + S-Adenosyl-L-methionine <=> 2-Polyprenyl-6-methoxyphenol + S-Adenosyl-L-homocysteine (R08769, EC 2.1.1.222). Catalysed by 2-polyprenyl-6-hydroxyphenyl methylase / 3-demethylubiquinone-9 3-methyltransferase: BMG03_01405.
(6) 2-Polyprenyl-6-methoxyphenol => 2-Methoxy-6-all-trans-polyprenyl-1,4-benzoquinol. 2-Polyprenyl-6-methoxyphenol + Prephenate + Acceptor <=> 2-Methoxy-6-all-trans-polyprenyl-1,4-benzoquinol + Phenylpyruvate + CO2 + Reduced acceptor (R13440, EC 1.97.1.15). Catalysed by 2-(all-trans-polyprenyl)phenol 6-hydroxylase (prephenate) UbiU: BMG03_19005; 2-(all-trans-polyprenyl)phenol 6-hydroxylase (prephenate) UbiV: BMG03_19010.
(7) 2-Methoxy-6-all-trans-polyprenyl-1,4-benzoquinol => 5-Methoxy-2-methyl-3-(all-trans-polyprenyl)benzene-1,4-diol. S-Adenosyl-L-methionine + 2-Methoxy-6-all-trans-polyprenyl-1,4-benzoquinol <=> S-Adenosyl-L-homocysteine + 5-Methoxy-2-methyl-3-(all-trans-polyprenyl)benzene-1,4-diol (R09737, EC 2.1.1.201). Catalysed by demethylmenaquinone methyltransferase / 2-methoxy-6-polyprenyl-1,4-benzoquinol methylase: BMG03_18880.
(8) 5-Methoxy-2-methyl-3-(all-trans-polyprenyl)benzene-1,4-diol => 3-Demethylubiquinol. 5-Methoxy-2-methyl-3-(all-trans-polyprenyl)benzene-1,4-diol + Prephenate + Acceptor <=> 3-Demethylubiquinol + Phenylpyruvate + CO2 + Reduced acceptor (R13441, EC 1.97.1.15). Catalysed by 2-(all-trans-polyprenyl)phenol 6-hydroxylase (prephenate) UbiU: BMG03_19005; 2-(all-trans-polyprenyl)phenol 6-hydroxylase (prephenate) UbiV: BMG03_19010.
(9) 3-Demethylubiquinol => Ubiquinol. S-Adenosyl-L-methionine + 3-Demethylubiquinol <=> S-Adenosyl-L-homocysteine + Ubiquinol (R12657, EC 2.1.1.64). Catalysed by 2-polyprenyl-6-hydroxyphenyl methylase / 3-demethylubiquinone-9 3-methyltransferase: BMG03_01405.

Further reactions:
* Demethylmenaquinol => Menaquinol. Demethylmenaquinol + S-Adenosyl-L-methionine <=> Menaquinol + S-Adenosyl-L-homocysteine (R09736, EC 2.1.1.163). Catalysed by demethylmenaquinone methyltransferase / 2-methoxy-6-polyprenyl-1,4-benzoquinol methylase: BMG03_18880.
* 2-Polyprenyl-6-methoxyphenol => 2-Methoxy-6-all-trans-polyprenyl-1,4-benzoquinol. 2-Polyprenyl-6-methoxyphenol + Oxygen <=> 2-Methoxy-6-all-trans-polyprenyl-1,4-benzoquinol + H2O (R12658, EC 1.14.13.-). Catalysed by 2-octaprenyl-6-methoxyphenol hydroxylase: BMG03_06340, BMG03_18560.
* Phylloquinone => Phylloquinol. Phylloquinone + NADH + H+ <=> Phylloquinol + NAD+ (R03816, EC 1.6.5.2). Catalysed by NAD(P)H dehydrogenase (quinone): BMG03_05860.
* Menaquinone => Menaquinol. Menaquinone + H+ + NADH <=> Menaquinol + NAD+ (R02964, EC 1.6.5.2). Catalysed by NAD(P)H dehydrogenase (quinone): BMG03_05860.
* 3-(4-Hydroxyphenyl)pyruvate => Homogentisate. 3-(4-Hydroxyphenyl)pyruvate + Oxygen <=> Homogentisate + CO2 (R02521, EC 1.13.11.27). Catalysed by 4-hydroxyphenylpyruvate dioxygenase: BMG03_05370.
* 2-Polyprenyl-6-methoxyphenol + Oxygen <=> 2-Polyprenyl-6-methoxy-1,4-benzoquinone + H2O (R08773, EC 1.14.13.-). Catalysed by 2-octaprenyl-6-methoxyphenol hydroxylase: BMG03_06340, BMG03_18560.
* 2-Polyprenyl-6-methoxy-1,4-benzoquinone + S-Adenosyl-L-methionine <=> 2-Polyprenyl-3-methyl-6-methoxy-1,4-benzoquinone + S-Adenosyl-L-homocysteine (R08774). Catalysed by demethylmenaquinone methyltransferase / 2-methoxy-6-polyprenyl-1,4-benzoquinol methylase: BMG03_18880.

Other genes on the map:
* BMG03_19000: sterol-binding protein [K24843]
